Threonine degradation

Organism: Pinus taeda
Source: Plant Reactome R-PTA-1119271; GO: L-threonine catabolic process (GO:0006567)

Inferred computationally, by protein orthology, from the curated rice pathway; names of forms and residue numbers follow that pathway's proteins.

Parent pathway: Amino acid catabolism

Steps (the source gives no order):

(1) Methylglyoxal formation from amino acetone
Inputs: aminoacetone [cytosol] + H2O + O2 [cytosol]
Outputs: NH3 [cytosol] + H2O2 [cytosol] + MGXL [cytosol]
Catalyst: Homologues of Amine oxidase [cytosol], primary methylamine oxidase activity (EC 1.4.3.21)
Where:
  MGXL = methylglyoxal
  Homologues of Amine oxidase = any of PITA_000081095-RA, PITA_000089483-RA, PITA_000056027-RA, PITA_000046592-RA, PITA_000096218-RA, PITA_000042597-RA, PITA_000013086-RA

(2) Threonine to glycine formation
Inputs: L-Thr
Outputs: Gly + CH3CHO
Location: cytosol
Catalyst: PITA_000069899-RA, L-allo-threonine aldolase activity (EC 4.1.2.49)
Where:
  L-Thr = L-threonine zwitterion
  Gly = glycine zwitterion
  CH3CHO = acetaldehyde

Genes (8): PITA_000013086-RA, PITA_000042597-RA, PITA_000046592-RA, PITA_000056027-RA, PITA_000069899-RA, PITA_000081095-RA, PITA_000089483-RA, PITA_000096218-RA